Murein Biosynthesis in Leptospira santarosai serovar Shermani str LT 821
Subsystem of EMBL GEMs Leptospira santarosai serovar Shermani str LT 821, a genome-scale metabolic model of Leptospira santarosai serovar Shermani str LT 821. It holds 10 reactions and 8 genes.
The model file names no subsystems; reactions are grouped by the subsystem or pathway that their identifiers have in BiGG, VMH, KEGG or MetaCyc, so a group may be only a fragment of its pathway.

reaction | equation | compartment | EC | gene rule | PMID
N-Acetylneuraminate pyruvate-lyase | N-Acetyl-D-mannosamine + H2O + Phosphoenolpyruvate -> N-Acetylneuraminate + Phosphate | cytosol | 2.5.1.56 | WP_004462131.1 | -
Murein D,D-carboxypeptidase (murein5p3p) (periplasm) | H2O + Two linked disacharide pentapeptide and tripeptide murein units (uncrosslinked, middle of chain) -> D-Alanine + Two linked disacharide tetrapeptide and tripeptide murein units (uncrosslinked, middle of chain) | periplasm | 3.4.16.4 | - | -
Murein polymerizing transglycosylase | 2 Undecaprenyl-diphospho-N-acetylmuramoyl-(N-acetylglucosamine)-L-ala-D-glu-meso-2,6-diaminopimeloyl-D-ala-D-ala [cytosol] -> 2 H+ [cytosol] + 2 Undecaprenyl diphosphate [cytosol] + Two linked disacharide pentapeptide murein units (uncrosslinked, middle of chain) [periplasm] | several | - | WP_004458393.1 or WP_004460452.1 or WP_004460545.1 or WP_004461345.1 or WP_032921005.1 or (WP_004460452.1 and WP_016551814.1) or (WP_004461345.1 and WP_016551814.1) | -
Murein crosslinking transpeptidase 1A:(A2pm->D-ala) (periplasm) | Two linked disacharide pentapeptide murein units (uncrosslinked, middle of chain) -> D-Alanine + Two disacharide linked murein units, pentapeptide crosslinked tetrapeptide (A2pm->D-ala) (middle of chain) | periplasm | - | WP_004460452.1 or WP_004460592.1 | -
Murein D,D-carboxypeptidase (murein5px4p) (periplasm) | H2O + Two disacharide linked murein units, pentapeptide crosslinked tetrapeptide (A2pm->D-ala) (middle of chain) -> D-Alanine + Two disacharide linked murein units, tetrapeptide corsslinked tetrapeptide (A2pm->D-ala) (middle of chain) | periplasm | 3.4.16.4 | - | -
Murein crosslinking transpeptidase 1B:(A2pm->A2pm) (periplasm) | Two linked disacharide pentapeptide murein units (uncrosslinked, middle of chain) -> D-Alanyl-D-alanine + Two disacharide linked murein units, pentapeptide corsslinked tripeptide (A2pm->A2pm) (middle of chain) | periplasm | - | WP_004460452.1 or WP_004460592.1 | -
Murein L,D-carboxypeptidase (murein5px3p) (periplasm) | H2O + Two disacharide linked murein units, pentapeptide corsslinked tripeptide (A2pm->A2pm) (middle of chain) -> D-Alanyl-D-alanine + Two disacharide linked murein units, tripeptide crosslinked tripeptide (A2pm->A2pm) (middle of chain) | periplasm | 3.4.17.13 | - | -
Murein polymerizing transglycosylase 2 (three linked units) | Undecaprenyl-diphospho-N-acetylmuramoyl-(N-acetylglucosamine)-L-ala-D-glu-meso-2,6-diaminopimeloyl-D-ala-D-ala [cytosol] + Two linked disacharide pentapeptide murein units (uncrosslinked, middle of chain) [periplasm] -> H+ [cytosol] + Undecaprenyl diphosphate [cytosol] + Three linked disacharide pentapeptide murein units (uncrosslinked, middle of chain) [periplasm] | several | - | WP_004460452.1 or WP_004461345.1 or (WP_004460452.1 and WP_016551814.1) or (WP_004461345.1 and WP_016551814.1) | -
Murein crosslinking transpeptidase 1A:(A2pm->D-ala) (periplasm) | Three linked disacharide pentapeptide murein units (uncrosslinked, middle of chain) -> 2 D-Alanine + Three disacharide linked murein units (pentapeptide crosslinked tetrapeptide (A2pm->D-ala) tetrapeptide corsslinked tetrapeptide (A2pm->D-ala)) (middle of chain) | periplasm | - | WP_004460452.1 or WP_004460592.1 | -
Murein D,D-carboxypeptidase (murein5px4px4p) (periplasm) | H2O + Three disacharide linked murein units (pentapeptide crosslinked tetrapeptide (A2pm->D-ala) tetrapeptide corsslinked tetrapeptide (A2pm->D-ala)) (middle of chain) -> D-Alanine + Three disacharide linked murein units (tetrapeptide crosslinked tetrapeptide (A2pm->D-ala) & tetrapeptide corsslinked tetrapeptide (A2pm->D-ala)) (middle of chain) | periplasm | 3.4.16.4 | - | -